Pathway: Pinene, camphor and geraniol degradation - Paracoccus versutus
KEGG pathway pver00907
Organism: Paracoccus versutus (Prokaryotes > Bacteria > Alphaproteobacteria > Paracoccus)
Projected from a reference pathway through KEGG orthologs, so not all of it need apply to this organism.
Class: Metabolism > Metabolism of terpenoids and polyketides

Reactions:
3-Hydroxy-3-(4-methylpent-3-en-1-yl)glutaryl-CoA => 7-Methyl-3-oxo-6-octenoyl-CoA. 3-Hydroxy-3-(4-methylpent-3-en-1-yl)glutaryl-CoA <=> 7-Methyl-3-oxo-6-octenoyl-CoA + Acetate (R08090, EC 4.1.3.4). Catalysed by hydroxymethylglutaryl-CoA lyase: E3U25_11635, E3U25_13730, E3U25_15375.
(2E)-5-Methylhexa-2,4-dienoyl-CoA => 3-Hydroxy-5-methylhex-4-enoyl-CoA. (2E)-5-Methylhexa-2,4-dienoyl-CoA + H2O <=> 3-Hydroxy-5-methylhex-4-enoyl-CoA (R08093, EC 4.2.1.17). Catalysed by enoyl-CoA hydratase: E3U25_00735; 3-hydroxyacyl-CoA dehydrogenase / enoyl-CoA hydratase / 3-hydroxybutyryl-CoA epimerase: E3U25_10225.
3-Hydroxy-5-methylhex-4-enoyl-CoA => 5-Methyl-3-oxo-4-hexenoyl-CoA. 3-Hydroxy-5-methylhex-4-enoyl-CoA + NAD+ <=> 5-Methyl-3-oxo-4-hexenoyl-CoA + NADH + H+ (R08094, EC 1.1.1.35). Catalysed by 3-hydroxyacyl-CoA dehydrogenase / enoyl-CoA hydratase / 3-hydroxybutyryl-CoA epimerase: E3U25_10225.
cis-2-Methyl-5-isopropylhexa-2,5-dienoyl-CoA => 3-Hydroxy-2,6-dimethyl-5-methylene-heptanoyl-CoA. cis-2-Methyl-5-isopropylhexa-2,5-dienoyl-CoA + H2O <=> 3-Hydroxy-2,6-dimethyl-5-methylene-heptanoyl-CoA (R06411, EC 4.2.1.17). Catalysed by enoyl-CoA hydratase: E3U25_00735; 3-hydroxyacyl-CoA dehydrogenase / enoyl-CoA hydratase / 3-hydroxybutyryl-CoA epimerase: E3U25_10225.
trans-2-Methyl-5-isopropylhexa-2,5-dienoyl-CoA => 3-Hydroxy-2,6-dimethyl-5-methylene-heptanoyl-CoA. trans-2-Methyl-5-isopropylhexa-2,5-dienoyl-CoA + H2O <=> 3-Hydroxy-2,6-dimethyl-5-methylene-heptanoyl-CoA (R06412, EC 4.2.1.17). Catalysed by enoyl-CoA hydratase: E3U25_00735; 3-hydroxyacyl-CoA dehydrogenase / enoyl-CoA hydratase / 3-hydroxybutyryl-CoA epimerase: E3U25_10225.
